Heme biosynthesis in Hartmannibacter diazotrophicus E19T

Genome GCF_900231165.1 (Alphaproteobacteria); 12 of 14 orthologous groups present.

- GlnS, Glutamyl-tRNA synthetase (COG0008; EC 6.1.1.17): HDIA_RS07075 (WP_099555527.1, 472 aa), HDIA_RS13065 (WP_099556569.1, 454 aa), HDIA_RS22225 (WP_099558138.1, 293 aa)
  tRNA(Glu) + L-glutamate + ATP = L-glutamyl-tRNA(Glu) + AMP + diphosphate
- HemL, Glutamate-1-semialdehyde aminotransferase (COG0001; EC 5.4.3.8): HDIA_RS02720 (WP_099558678.1, 452 aa)
  (S)-4-amino-5-oxopentanoate = 5-aminolevulinate
- HemB, Delta-aminolevulinic acid dehydratase (porphobilinogen synthase) (COG0113; EC 4.2.1.24): HDIA_RS13035 (WP_099556564.1, 345 aa)
  2 5-aminolevulinate = porphobilinogen + 2 H2O + H(+)
- HemC, Porphobilinogen deaminase (COG0181; EC 2.5.1.61): HDIA_RS01665 (WP_099553769.1, 308 aa)
  4 porphobilinogen + H2O = hydroxymethylbilane + 4 NH4(+)
- HemD, Uroporphyrinogen-III synthase (COG1587; EC 4.2.1.75): HDIA_RS01670 (WP_099553771.1, 257 aa)
  hydroxymethylbilane = uroporphyrinogen III + H2O
- HemE, Uroporphyrinogen-III decarboxylase (COG0407; EC 4.1.1.37): HDIA_RS23365 (WP_099558410.1, 347 aa)
  uroporphyrinogen III + 4 H(+) = coproporphyrinogen III + 4 CO2
- HemF, Coproporphyrinogen III oxidase, oxygen-dependent (COG0408; EC 1.3.3.3): HDIA_RS15125 (WP_099556918.1, 303 aa)
  coproporphyrinogen III + O2 + 2 H(+) = protoporphyrinogen IX + 2 CO2 + 2 H2O
- HemN, Coproporphyrinogen III oxidase, SAM-dependent (COG0635; EC 1.3.98.3): HDIA_RS24015 (WP_245884066.1, 449 aa), HDIA_RS24170 (WP_245884070.1, 395 aa)
  coproporphyrinogen III + 2 S-adenosyl-L-methionine = protoporphyrinogen IX + 2 5'-deoxyadenosine + 2 L-methionine + 2 CO2
- FldA, Protoporphyrinogen IX dehydrogenase (menaquionone) (COG0716; EC 1.3.5.3): HDIA_RS14035 (WP_099556727.1, 158 aa)
  protoporphyrinogen IX + 3 a quinone = protoporphyrin IX + 3 a quinol
- HemJ, Protoporphyrinogen oxidase HemJ (COG1981; EC 1.3.99.-): HDIA_RS23360 (WP_099558409.1, 140 aa)
- HemH, Protoheme ferro-lyase (ferrochelatase) (COG0276; EC 4.99.1.1): HDIA_RS20575 (WP_245884005.1, 354 aa)
- CysG2, Siroheme synthase (precorrin-2 oxidase/ferrochelatase domain) (COG1648; EC 1.3.1.76): HDIA_RS11870 (WP_099556356.1, 493 aa)
  precorrin-2 + NAD(+) = sirohydrochlorin + NADH + 2 H(+)
Not found in this genome: HemA (COG0373), HemY (COG1232)
